Glycogen biosynthesis in Chrysemys picta bellii

Class: Glycan biosynthesis. Proteins placed by automatic annotation (unreviewed entries).

Member: glycogen(starch) synthase (EC 2.4.1.11). Genes: GYS2 (A0A8C3FUC0), GYS1 (A0A8C3HMH9)
  [(1->4)-alpha-D-glucosyl](n) + UDP-alpha-D-glucose = [(1->4)-alpha-D-glucosyl](n+1) + UDP + H(+) [RHEA:18549]
Member: UTP--glucose-1-phosphate uridylyltransferase (EC 2.7.7.9). Genes: UGP2 (A0A8C3P5D6)
  alpha-D-glucose 1-phosphate + UTP + H(+) = UDP-alpha-D-glucose + diphosphate [RHEA:19889]
